MapMan bin: Coenzyme metabolism > tetrahydrofolate metabolism > tetrahydrofolate (THF) interconversions > 5,10-methylene-THF reductase
Species: Beta vulgaris
Database: MapMan bin assignment (PLAZA 5.0)
Identifier: 7.5.7.4
Parent bin: Coenzyme metabolism > tetrahydrofolate metabolism > tetrahydrofolate (THF) interconversions

Genes assigned to this bin (1):
- EL10Ac3g06195
